RNA biosynthesis > RNA polymerase II-dependent transcription > transcription initiation > TFIIa basal transcription factor heterodimer > large subunit
Medicago truncatula, MapMan bin assignment (PLAZA 5.0)

Identifier: 15.3.3.1.1
Parent bin: RNA biosynthesis > RNA polymerase II-dependent transcription > transcription initiation > TFIIa basal transcription factor heterodimer

Genes assigned to this bin (1):
- Medtr2g097740
